Organism: Glycine soja
Source: PlantRegMap
Method: promoter motif matches that lie in conserved elements or pass the FunTFBS conservation filter

Targets with a functional binding site (FunTFBS) (13):
glysoja_003601, glysoja_003667, glysoja_004412, glysoja_004438, glysoja_005963, glysoja_010524, glysoja_011387, glysoja_013366, glysoja_017255, glysoja_038721, glysoja_040160, glysoja_049151, glysoja_049780

Targets with a motif in a conserved element (141):
glysoja_028817, glysoja_009374, glysoja_028999, glysoja_003565, glysoja_027302, glysoja_019484, glysoja_048979, glysoja_049018, glysoja_003505, glysoja_042342, glysoja_037115, glysoja_030191, glysoja_027446, glysoja_048135, glysoja_036262, glysoja_006822, glysoja_022367, glysoja_017648, glysoja_027111, glysoja_005690, glysoja_040506, glysoja_042408, glysoja_028682, glysoja_047892, glysoja_014609,
glysoja_047138, glysoja_001878, glysoja_038688, glysoja_050059, glysoja_015980, glysoja_005310, glysoja_025506, glysoja_029614, glysoja_031304, glysoja_023104, glysoja_038935, glysoja_015183, glysoja_005463, glysoja_008109, glysoja_025268, glysoja_011046, glysoja_001773, glysoja_016245, glysoja_014775, glysoja_027381, glysoja_036563, glysoja_034543, glysoja_050184, glysoja_014891, glysoja_045410,
glysoja_034544, glysoja_002500, glysoja_002891, glysoja_038334, glysoja_043808, glysoja_010924, glysoja_028655, glysoja_041759, glysoja_041292, glysoja_024553, glysoja_006791, glysoja_020621, glysoja_010491, glysoja_009891, glysoja_012519, glysoja_038103, glysoja_047213, glysoja_016772, glysoja_031612, glysoja_026631, glysoja_041426, glysoja_020265, glysoja_031117, glysoja_010720, glysoja_021894,
glysoja_043791, glysoja_024899, glysoja_001964, glysoja_029873, glysoja_038060, glysoja_043634, glysoja_026118, glysoja_034902, glysoja_035865, glysoja_002575, glysoja_037228, glysoja_017617, glysoja_009514, glysoja_031168, glysoja_009346, glysoja_035569, glysoja_006069, glysoja_017039, glysoja_002692, glysoja_024936, glysoja_016418, glysoja_045585, glysoja_009515, glysoja_022176, glysoja_041771,
glysoja_028945, glysoja_038760, glysoja_047725, glysoja_031507, glysoja_000254, glysoja_000257, glysoja_046635, glysoja_016970, glysoja_018640, glysoja_018118, glysoja_008578, glysoja_010247, glysoja_011663, glysoja_050129, glysoja_029907, glysoja_002219, glysoja_019182, glysoja_046197, glysoja_042406, glysoja_043210, glysoja_049806, glysoja_039479, glysoja_044895, glysoja_006126, glysoja_045618,
glysoja_024614, glysoja_041014, glysoja_010184, glysoja_016093, glysoja_005763, glysoja_002351, glysoja_032712, glysoja_013952, glysoja_029876, glysoja_005142, glysoja_029655, glysoja_013235, glysoja_016106, glysoja_003876, glysoja_007042, glysoja_034753

Regulon: glysoja_008980 targets
